A KEGG organism pathway
Organism: Nitratifractor salsuginis (Prokaryotes > Bacteria > Campylobacterota > Nitratifractor)
Genes are placed on KEGG's reference pathway by orthology. The organism may not use every step.

## Reaction sequence 1 (genes listed for only part of it)
1. D-Glyceraldehyde 3-phosphate + Pyruvate <=> 1-Deoxy-D-xylulose 5-phosphate. Pyruvate + D-Glyceraldehyde 3-phosphate <=> 1-Deoxy-D-xylulose 5-phosphate + CO2 (R05636, EC 2.2.1.7). Catalysed by 1-deoxy-D-xylulose-5-phosphate synthase: Nitsa_0297.
2. 1-Deoxy-D-xylulose 5-phosphate => 2-C-Methyl-D-erythritol 4-phosphate. 2-C-Methyl-D-erythritol 4-phosphate + NADP+ <=> 1-Deoxy-D-xylulose 5-phosphate + NADPH + H+ (R05688, EC 1.1.1.267). Catalysed by 1-deoxy-D-xylulose-5-phosphate reductoisomerase: Nitsa_0230.
3. 2-C-Methyl-D-erythritol 4-phosphate => 4-(Cytidine 5'-diphospho)-2-C-methyl-D-erythritol. 2-C-Methyl-D-erythritol 4-phosphate + CTP <=> 4-(Cytidine 5'-diphospho)-2-C-methyl-D-erythritol + Diphosphate (R05633, EC 2.7.7.60). Catalysed by 2-C-methyl-D-erythritol 4-phosphate cytidylyltransferase / 2-C-methyl-D-erythritol 2,4-cyclodiphosphate synthase: Nitsa_1665.
4. 4-(Cytidine 5'-diphospho)-2-C-methyl-D-erythritol => 2-Phospho-4-(cytidine 5'-diphospho)-2-C-methyl-D-erythritol. 4-(Cytidine 5'-diphospho)-2-C-methyl-D-erythritol + ATP <=> 2-Phospho-4-(cytidine 5'-diphospho)-2-C-methyl-D-erythritol + ADP (R05634, EC 2.7.1.148). Catalysed by 4-diphosphocytidyl-2-C-methyl-D-erythritol kinase: Nitsa_1375.
5. 2-Phospho-4-(cytidine 5'-diphospho)-2-C-methyl-D-erythritol => 2-C-Methyl-D-erythritol 2,4-cyclodiphosphate. 2-Phospho-4-(cytidine 5'-diphospho)-2-C-methyl-D-erythritol <=> 2-C-Methyl-D-erythritol 2,4-cyclodiphosphate + CMP (R05637, EC 4.6.1.12). Catalysed by 2-C-methyl-D-erythritol 4-phosphate cytidylyltransferase / 2-C-methyl-D-erythritol 2,4-cyclodiphosphate synthase: Nitsa_1665.
6. 2-C-Methyl-D-erythritol 2,4-cyclodiphosphate => 1-Hydroxy-2-methyl-2-butenyl 4-diphosphate. 2-C-Methyl-D-erythritol 2,4-cyclodiphosphate + 2 Reduced ferredoxin <=> 1-Hydroxy-2-methyl-2-butenyl 4-diphosphate + H2O + 2 Oxidized ferredoxin (R08689, EC 1.17.7.1). Catalysed by (E)-4-hydroxy-3-methylbut-2-enyl-diphosphate synthase: Nitsa_2027. Alternatively: 1-Hydroxy-2-methyl-2-butenyl 4-diphosphate + H2O + Oxidized flavodoxin <=> 2-C-Methyl-D-erythritol 2,4-cyclodiphosphate + Reduced flavodoxin (R10859, EC 1.17.7.3). Catalysed by (E)-4-hydroxy-3-methylbut-2-enyl-diphosphate synthase: Nitsa_2027.
7. 1-Hydroxy-2-methyl-2-butenyl 4-diphosphate => Isopentenyl diphosphate. 1-Hydroxy-2-methyl-2-butenyl 4-diphosphate + 2 Reduced ferredoxin + 2 H+ <=> Isopentenyl diphosphate + 2 Oxidized ferredoxin + H2O (R05884, EC 1.17.7.4). Catalysed by 4-hydroxy-3-methylbut-2-en-1-yl diphosphate reductase: Nitsa_0330.
8. Isopentenyl diphosphate <=> Dimethylallyl diphosphate. Reaction R01123. No gene is listed for this step.

## Reaction sequence 2 (genes listed for only part of it)
1. Dimethylallyl diphosphate + Isopentenyl diphosphate => Geranyl diphosphate. Dimethylallyl diphosphate + Isopentenyl diphosphate <=> Diphosphate + Geranyl diphosphate (R01658, EC 2.5.1.1). Catalysed by farnesyl diphosphate synthase: Nitsa_1953.
2. Geranyl diphosphate + Isopentenyl diphosphate => trans,trans-Farnesyl diphosphate. Geranyl diphosphate + Isopentenyl diphosphate <=> Diphosphate + trans,trans-Farnesyl diphosphate (R02003, EC 2.5.1.10). Catalysed by farnesyl diphosphate synthase: Nitsa_1953.
3. trans,trans-Farnesyl diphosphate + Isopentenyl diphosphate => Geranylgeranyl diphosphate. Reaction R02061. No gene is listed for this step.

## Further reactions
* trans-Anhydromevalonate 5-phosphate => Isopentenyl phosphate. trans-Anhydromevalonate 5-phosphate <=> Isopentenyl phosphate + CO2 (R12895, EC 4.1.1.126). Catalysed by flavin prenyltransferase: Nitsa_0952.
* 1-Hydroxy-2-methyl-2-butenyl 4-diphosphate => Dimethylallyl diphosphate. Dimethylallyl diphosphate + 2 Oxidized ferredoxin + H2O <=> 1-Hydroxy-2-methyl-2-butenyl 4-diphosphate + 2 Reduced ferredoxin + 2 H+ (R08210, EC 1.17.7.4). Catalysed by 4-hydroxy-3-methylbut-2-en-1-yl diphosphate reductase: Nitsa_0330.
* trans,trans-Farnesyl diphosphate => di-trans,poly-cis-Undecaprenyl diphosphate. trans,trans-Farnesyl diphosphate + 8 Isopentenyl diphosphate <=> di-trans,poly-cis-Undecaprenyl diphosphate + 8 Diphosphate (R06447, EC 2.5.1.31). Catalysed by undecaprenyl diphosphate synthase: Nitsa_0884.
* trans,trans-Farnesyl diphosphate => all-trans-Octaprenyl diphosphate. trans,trans-Farnesyl diphosphate + 5 Isopentenyl diphosphate <=> all-trans-Octaprenyl diphosphate + 5 Diphosphate (R09248, EC 2.5.1.90). Catalysed by octaprenyl-diphosphate synthase: Nitsa_0899.

This pathway is Terpenoid backbone biosynthesis - Nitratifractor salsuginis.
KEGG pathway nsa00900
Class: Metabolism > Metabolism of terpenoids and polyketides

Terpenoids, also known as isoprenoids, are a large class of natural products consisting of isoprene (C5) units. There are two biosynthetic pathways, the mevalonate pathway and the non-mevalonate pathway or the MEP/DOXP pathway, for the terpenoid building blocks: isopentenyl diphosphate (IPP) and dimethylallyl diphosphate (DMAPP). The action of prenyltransferases then generates higher-order building blocks: geranyl diphosphate (GPP), farsenyl diphosphate (FPP), and geranylgeranyl diphosphate (GGPP), which are the precursors of monoterpenoids (C10), sesquiterpenoids (C15), and diterpenoids (C20), respectively. Condensation of these building blocks gives rise to the precursors of sterols (C30) and carotenoids (C40). The MEP/DOXP pathway is absent in higher animals and fungi, but in green plants the MEP/DOXP and mevalonate pathways co-exist in separate cellular compartments. The MEP/DOXP pathway, operating in the plastids, is responsible for the formation of essential oil monoterpenes and linalyl acetate, some sesquiterpenes, diterpenes, and carotenoids and phytol. The mevalonate pathway, operating in the cytosol, gives rise to triterpenes, sterols, and most sesquiterpenes.
